Glutathione metabolism in Bacteroides vulgatus PC510
Subsystem of AGORA2 Bacteroides vulgatus PC510, a genome-scale metabolic model of Bacteroides vulgatus PC510, version 2.01. It holds 4 reactions and 9 genes.

1. Alanyl Aminopeptidase (Cys-Gly), EC 3.4.11.1, 3.4.11.2, 3.4.11.23, 3.4.13.-, 3.4.13.18
   L-cysteinylglycine + H2O -> L-cysteine + Glycine  (cytosol)
   Genes: (CUU_RS13150 or CUU_RS05420) or CUU_RS18325 or (CUU_RS03715 or CUU_RS02570) or CUU_RS08110 or CUU_RS08110

2. Glutathione: 15-HPETE oxidoreductase
   15(S)-HPETE(1-) + 2 Reduced glutathione <-> Oxidized glutathione + H2O + (15S)-15-Hydroxy-5,8,11-cis-13-trans-eicosatetraenoate  (cytosol)
   Genes: WP_005839958.1

3. Glutathione Peroxidase, EC 1.11.1.9
   2 Reduced glutathione + Hydrogen peroxide -> Oxidized glutathione + 2 H2O  (cytosol)
   Genes: WP_005839958.1 or WP_005839958.1

4. trypanothione:hydroperoxide oxidoreductase
   N1,N8-Bis(glutathionyl)spermidine + Hydroperoxide <-> H2O + ROH + Trypanothione disulfide  (cytosol)
   Genes: WP_005844537.1 or WP_005846375.1